Gut microbiome atlas model msp_0684: Alanine, aspartate and glutamate metabolism
Organism: unclassified Muribaculaceae (metagenomic species pangenome msp_0684)
18 reactions.
The model file names no subsystems; reactions are grouped by the subsystem or pathway that their identifiers have in BiGG, VMH, KEGG or MetaCyc, so a group may be only a fragment of its pathway.

1. 2-Oxoglutaramate amidohydrolase, EC 3.5.1.3
   H2O + 2-Oxoglutaramate → NH3 + 2-Oxoglutarate  (cytosol)

2. L-Glutamate:NADP+ oxidoreductase (transaminating), EC 1.4.1.13
   NADPH + 2-Oxoglutarate + L-Glutamine + H+ → NADP + 2 L-Glutamate  (cytosol)

3. L-Glutamate:ammonia ligase (ADP-forming), EC 6.3.1.2
   ATP + NH3 + L-Glutamate → ADP + Phosphate + L-Glutamine + H+  (cytosol)

4. L-Glutamine amidohydrolase, EC 3.5.1.2, 3.5.1.38, 6.3.5.5
   H2O + L-Glutamine → NH3 + L-Glutamate  (cytosol)

5. L-Glutamate 1-carboxy-lyase, EC 4.1.1.15, 4.1.1.19
   L-Glutamate + H+ → CO2 + GABA  (cytosol)

6. 4-Aminobutanoate:2-oxoglutarate aminotransferase, EC 2.6.1.19
   2-Oxoglutarate + GABA ⇌ L-Glutamate + 4-Oxobutanoate  (cytosol)

7. L-Aspartate:2-oxoglutarate aminotransferase, EC 2.6.1.1
   2-Oxoglutarate + L-Aspartate ⇌ L-Glutamate + Oxaloacetate  (cytosol)

8. L-aspartate:L-glutamine amido-ligase (AMP-forming), EC 6.3.5.4
   H2O + ATP + L-Aspartate + L-Glutamine → PPi + AMP + L-Glutamate + L-Asparagine  (cytosol)

9. L-Asparagine amidohydrolase, EC 3.5.1.1, 3.5.1.38
   H2O + L-Asparagine → NH3 + L-Aspartate  (cytosol)

10. L-Aspartic acid:oxygen oxidoreductase (deaminating), EC 1.4.3.2, 1.4.3.16
   H2O + O2 + L-Aspartate → NH3 + H2O2 + Oxaloacetate  (cytosol)

11. L-Aspartate:ammonia ligase (AMP-forming), EC 6.3.1.1
   ATP + NH3 + L-Aspartate → PPi + AMP + L-Asparagine  (cytosol)

12. L-Aspartate racemase, EC 5.1.1.13
   L-Aspartate ⇌ D-Aspartate  (cytosol)

13. L-Citrulline:L-aspartate ligase (AMP-forming), EC 6.3.4.5
   ATP + L-Aspartate + Citrulline ⇌ PPi + AMP + L-Argininosuccinate  (cytosol)

14. N-(L-Argininosuccinate) arginie-lyase, EC 4.3.2.1
   L-Argininosuccinate → L-Arginine + Fumarate  (cytosol)

15. L-Glutamine:D-fructose-6-phosphate aminotransferase (hexose, EC 2.6.1.16
   L-Glutamine + D-fructose-6-phosphate → L-Glutamate + D-Glucosamine phosphate  (cytosol)

16. L-Glutamate:NADP+ oxidoreductase (deaminating), EC 1.4.1.3, 1.4.1.4
   NADPH + NH3 + 2-Oxoglutarate + H+ → H2O + NADP + L-Glutamate  (cytosol)

17. 2-Oxosuccinamate amidohydrolase, EC 3.5.1.3
   H2O + 2-Oxosuccinamate → NH3 + Oxaloacetate  (cytosol)

18. L-Alanine:NAD+ oxidoreductase (deaminating), EC 1.4.1.1
   NADH + NH3 + Pyruvate + H+ → H2O + NAD + L-Alanine  (cytosol)